Ubiquinone and other terpenoid-quinone biosynthesis - Mycolicibacterium monacense
KEGG pathway mmon00130
Organism: Mycolicibacterium monacense (Prokaryotes > Bacteria > Actinomycetota > Mycolicibacterium)
Genes are placed on KEGG's reference pathway by orthology. The organism may not use every step.
Class: Metabolism > Metabolism of cofactors and vitamins

Ubiquinone (UQ), also called coenzyme Q, and plastoquinone (PQ) are electron carriers in oxidative phosphorylation and photosynthesis, respectively. The quinoid nucleus of ubiquinone is derived from the shikimate pathway; 4-hydroxybenzoate is directly formed from chorismate in bacteria, while it can be formed from either chorismate or tyrosine in yeast. The following biosynthesis of terpenoid moiety involves reactions of prenylation, decarboxylation, and three hydroxylations alternating with three methylations. The order of these reactions are somewhat different between bacteria and yeast. Phylloquinone (vitamin K1), menaquinone (vitamin K2), and tocopherol (vitamin E) are fat-soluble vitamins. Phylloquinone is a compound present in all photosynthetic plants serving as a cofactor for photosystem I-mediated electron transport. Menaquinone is an obligatory component of the electron-transfer pathway in bacteria.

## Menaquinone biosynthesis, chorismate (+ polyprenyl-PP) => menaquinol (module M00116, partly present)
1. Chorismate <=> Isochorismate (R01717, EC 5.4.4.2). Catalysed by isochorismate synthase: EWR22_07360.
2. Isochorismate => 2-Succinyl-5-enolpyruvyl-6-hydroxy-3-cyclohexene-1-carboxylate. Isochorismate + 2-Oxoglutarate <=> 2-Succinyl-5-enolpyruvyl-6-hydroxy-3-cyclohexene-1-carboxylate + CO2 (R08165, EC 2.2.1.9). Catalysed by 2-succinyl-5-enolpyruvyl-6-hydroxy-3-cyclohexene-1-carboxylate synthase: EWR22_03935.
3. 2-Succinyl-5-enolpyruvyl-6-hydroxy-3-cyclohexene-1-carboxylate => (1R,6R)-6-Hydroxy-2-succinylcyclohexa-2,4-diene-1-carboxylate. Reaction R08166. No gene is listed for this step.
4. (1R,6R)-6-Hydroxy-2-succinylcyclohexa-2,4-diene-1-carboxylate => 2-Succinylbenzoate. 2-Succinylbenzoate + H2O <=> (1R,6R)-6-Hydroxy-2-succinylcyclohexa-2,4-diene-1-carboxylate (R04031, EC 4.2.1.113). Catalysed by o-succinylbenzoate synthase: EWR22_03900.
5. 2-Succinylbenzoate => 2-Succinylbenzoyl-CoA. ATP + 2-Succinylbenzoate + CoA <=> AMP + Diphosphate + 2-Succinylbenzoyl-CoA (R04030, EC 6.2.1.26). Catalysed by o-succinylbenzoate---CoA ligase: EWR22_03805.
6. 2-Succinylbenzoyl-CoA <=> 1,4-Dihydroxy-2-naphthoyl-CoA. 2-Succinylbenzoyl-CoA <=> 1,4-Dihydroxy-2-naphthoyl-CoA + H2O (R07263, EC 4.1.3.36). Catalysed by naphthoate synthase: EWR22_03850.
7. 1,4-Dihydroxy-2-naphthoyl-CoA => 1,4-Dihydroxy-2-naphthoate. 1,4-Dihydroxy-2-naphthoyl-CoA + H2O <=> 1,4-Dihydroxy-2-naphthoate + CoA (R07262, EC 3.1.2.28). Catalysed by 1,4-dihydroxy-2-naphthoyl-CoA hydrolase: EWR22_14895.
8. 1,4-Dihydroxy-2-naphthoate + all-trans-Polyprenyl diphosphate => Demethylmenaquinol. all-trans-Polyprenyl diphosphate + 1,4-Dihydroxy-2-naphthoate <=> Demethylmenaquinol + Diphosphate + CO2 (R10757, EC 2.5.1.74). Catalysed by 1,4-dihydroxy-2-naphthoate polyprenyltransferase: EWR22_03685.
9. Demethylmenaquinol => Menaquinol. Demethylmenaquinol + S-Adenosyl-L-methionine <=> Menaquinol + S-Adenosyl-L-homocysteine (R09736, EC 2.1.1.163). Catalysed by demethylmenaquinone methyltransferase / 2-methoxy-6-polyprenyl-1,4-benzoquinol methylase: EWR22_03995.

## Further reactions
- 2-Methoxy-6-all-trans-polyprenyl-1,4-benzoquinol => 5-Methoxy-2-methyl-3-(all-trans-polyprenyl)benzene-1,4-diol. S-Adenosyl-L-methionine + 2-Methoxy-6-all-trans-polyprenyl-1,4-benzoquinol <=> S-Adenosyl-L-homocysteine + 5-Methoxy-2-methyl-3-(all-trans-polyprenyl)benzene-1,4-diol (R09737, EC 2.1.1.201). Catalysed by demethylmenaquinone methyltransferase / 2-methoxy-6-polyprenyl-1,4-benzoquinol methylase: EWR22_03995.
- 2-Polyprenyl-6-methoxy-1,4-benzoquinone + S-Adenosyl-L-methionine <=> 2-Polyprenyl-3-methyl-6-methoxy-1,4-benzoquinone + S-Adenosyl-L-homocysteine (R08774). Catalysed by demethylmenaquinone methyltransferase / 2-methoxy-6-polyprenyl-1,4-benzoquinol methylase: EWR22_03995.

## Compounds on the reference map, across all species
L-Tyrosine; 4-Hydroxybenzoate; p-Coumaroyl-CoA; Chorismate; Geranyl diphosphate; Geranylgeranyl diphosphate; Ubiquinol; trans-Cinnamate; Homogentisate; 4-Coumarate; Menaquinone; Isochorismate; 3-(4-Hydroxyphenyl)pyruvate; Phylloquinone; alpha-Tocopherol; gamma-Tocopherol; 2-Succinylbenzoate; 4-Hydroxybenzoyl-CoA; 2-Succinylbenzoyl-CoA; Phylloquinol; 1,4-Dihydroxy-2-naphthoate; (R)-3-(4-Hydroxyphenyl)lactate; 4-(beta-D-Glucosyloxy)benzoate; all-trans-Nonaprenyl diphosphate; Phytyl diphosphate; 2-Polyprenylphenol; (1R,6R)-6-Hydroxy-2-succinylcyclohexa-2,4-diene-1-carboxylate; Menaquinol; all-trans-Polyprenyl diphosphate; 4-Hydroxy-3-polyprenylbenzoate; Vitamin K1 epoxide; Spirodilactone; Geranylhydroquinone; 2-Phytyl-1,4-naphthoquinone; delta-Tocopherol; beta-Tocopherol; alpha-Tocotrienol; beta-Tocotrienol; gamma-Tocotrienol; delta-Tocotrienol; 1,4-Dihydroxy-2-naphthoyl-CoA; 2-Methyl-6-phytylquinol; 2,3-Dimethyl-5-phytylquinol; 2-Succinyl-5-enolpyruvyl-6-hydroxy-3-cyclohexene-1-carboxylate; Plastoquinol-9; Futalosine; Dehypoxanthine futalosine; Cyclic dehypoxanthine futalosine; 1,4-Dihydroxy-6-naphthoate; Shikonin; 2-Polyprenyl-6-hydroxyphenol; 2-Polyprenyl-6-methoxyphenol; 3,4-Dihydroxy-5-polyprenylbenzoate; 3-Methoxy-4-hydroxy-5-polyprenylbenzoate; 2-Methyl-6-solanyl-1,4-benzoquinol; Geranyl-hydroxybenzoate; 3''-Hydroxy-geranylhydroquinone; Deoxyshikonin; Dihydroechinofuran; Dihydroshikonofuran; Demethylmenaquinol; 2-Methoxy-6-all-trans-polyprenyl-1,4-benzoquinol; 5-Methoxy-2-methyl-3-(all-trans-polyprenyl)benzene-1,4-diol; 2,3-Epoxymenaquinone; 6-Geranylgeranyl-2-methylbenzene-1,4-diol; 6-Geranylgeranyl-2,3-dimethylbenzene-1,4-diol; 3-[(1-Carboxyvinyl)oxy]benzoate; 6-Amino-6-deoxyfutalosine; Demethylphylloquinol; 3-Demethylubiquinol; 2-Carboxy-1,4-naphthoquinone

## Related pathways
- Oxidative phosphorylation; Phenylalanine, tyrosine and tryptophan biosynthesis; Terpenoid backbone biosynthesis
